Pathway: Polycyclic aromatic hydrocarbon degradation - Mycolicibacterium rhodesiae
KEGG pathway mrh00624
Organism: Mycolicibacterium rhodesiae (Prokaryotes > Bacteria > Actinomycetota > Mycolicibacterium)
Projected from a reference pathway through KEGG orthologs, so not all of it need apply to this organism.
Class: Metabolism > Xenobiotics biodegradation and metabolism

Phthalate degradation, phthalate => protocatechuate (module M00636, complete in this genome)
1. Phthalate => Phthalate 3,4-cis-dihydrodiol. Phthalate + Oxygen + NADH + H+ <=> Phthalate 3,4-cis-dihydrodiol + NAD+ (R09227, EC 1.14.12.-). Catalysed by phthalate 3,4-dioxygenase subunit alpha: MycrhN_3142; phthalate 3,4-dioxygenase subunit beta: MycrhN_3143; phthalate 3,4-dioxygenase ferredoxin component: MycrhN_3146; phthalate 3,4-dioxygenase ferredoxin reductase component: MycrhN_3147.
2. Phthalate 3,4-cis-dihydrodiol => 3,4-Dihydroxyphthalate. Phthalate 3,4-cis-dihydrodiol + NAD+ <=> 3,4-Dihydroxyphthalate + NADH + H+ (R09228, EC 1.3.1.-). Catalysed by phthalate 3,4-cis-dihydrodiol dehydrogenase: MycrhN_3145.
3. 3,4-Dihydroxyphthalate => 3,4-Dihydroxybenzoate. 3,4-Dihydroxyphthalate <=> 3,4-Dihydroxybenzoate + CO2 (R01634, EC 4.1.1.69). Catalysed by 3,4-dihydroxyphthalate decarboxylase: MycrhN_3200.

Further reactions
Phthalate => cis-4,5-Dihydroxycyclohexa-1(6),2-diene-1,2-dicarboxylate. Phthalate + Oxygen + NADH + H+ <=> cis-4,5-Dihydroxycyclohexa-1(6),2-diene-1,2-dicarboxylate + NAD+ (R03630, EC 1.14.12.7). Catalysed by phthalate 4,5-dioxygenase: MycrhN_3125.
3,4-Dihydroxybenzoate => 3-Carboxy-cis,cis-muconate. 3,4-Dihydroxybenzoate + Oxygen <=> 3-Carboxy-cis,cis-muconate (R01631, EC 1.13.11.3). Catalysed by protocatechuate 3,4-dioxygenase, alpha subunit: MycrhN_3166, MycrhN_3218; protocatechuate 3,4-dioxygenase, beta subunit: MycrhN_3217.
Phenanthrene => (+)-cis-3,4-Dihydrophenanthrene-3,4-diol. Phenanthrene + NADH + H+ + Oxygen <=> (+)-cis-3,4-Dihydrophenanthrene-3,4-diol + NAD+ (R05843, EC 1.13.11.-). Catalysed by PAH dioxygenase large subunit: MycrhN_3159; PAH dioxygenase small subunit: MycrhN_3154, MycrhN_3158.
(+)-cis-3,4-Dihydrophenanthrene-3,4-diol => Phenanthrene-3,4-diol. (+)-cis-3,4-Dihydrophenanthrene-3,4-diol + NAD+ <=> Phenanthrene-3,4-diol + NADH + H+ (R04151, EC 1.3.1.49). Catalysed by cis-3,4-dihydrophenanthrene-3,4-diol dehydrogenase: MycrhN_3201.
Phenanthrene-3,4-diol => 2-Hydroxy-2H-benzo[h]chromene-2-carboxylate. Phenanthrene-3,4-diol + Oxygen <=> 2-Hydroxy-2H-benzo[h]chromene-2-carboxylate (R05650, EC 1.13.11.-). Catalysed by extradiol dioxygenase: MycrhN_3150, MycrhN_3202.
cis-4-(1'-Hydroxynaphth-2'-yl)-2-oxobut-3-enoate => 1-Hydroxy-2-naphthaldehyde. cis-4-(1'-Hydroxynaphth-2'-yl)-2-oxobut-3-enoate + H2O <=> 1-Hydroxy-2-naphthaldehyde + Pyruvate (R05648, EC 4.1.2.-). Catalysed by hydratase-aldolase: MycrhN_3152.
1-Hydroxy-2-naphthaldehyde => 1-Hydroxy-2-naphthoate. 1-Hydroxy-2-naphthaldehyde + NAD+ + H2O <=> 1-Hydroxy-2-naphthoate + NADH + H+ (R05649, EC 1.2.1.-). Catalysed by aldehyde dehydrogenase: MycrhN_3157.
1-Hydroxy-2-naphthoate => (3Z)-4-(2-Carboxyphenyl)-2-oxobut-3-enoate. 1-Hydroxy-2-naphthoate + Oxygen <=> (3Z)-4-(2-Carboxyphenyl)-2-oxobut-3-enoate (R07657, EC 1.13.11.38). Catalysed by 1-hydroxy-2-naphthoate dioxygenase: MycrhN_3148.
(3Z)-4-(2-Carboxyphenyl)-2-oxobut-3-enoate => 2-Carboxybenzaldehyde. (3Z)-4-(2-Carboxyphenyl)-2-oxobut-3-enoate + H2O <=> 2-Carboxybenzaldehyde + Pyruvate (R07713, EC 4.1.2.34). Catalysed by 4-(2-carboxyphenyl)-2-oxobut-3-enoate aldolase: MycrhN_3149.
2-Carboxybenzaldehyde => Phthalate. 2-Carboxybenzaldehyde + NAD+ + H2O <=> Phthalate + NADH + H+ (R05643, EC 1.2.1.78). Catalysed by 2-formylbenzoate dehydrogenase: MycrhN_3178.

Modules complete in this genome
Phthalate degradation, phthalate => protocatechuate (M00636)
